One subsystem of EMBL GEMs Micromonospora inyonensis DSM 46123, a genome-scale metabolic model of Micromonospora inyonensis DSM 46123: 65 reactions and 71 genes.
The model file names no subsystems; reactions are grouped by the subsystem or pathway that their identifiers have in BiGG, VMH, KEGG or MetaCyc, so a group may be only a fragment of its pathway.

1. 2  hydroxymethyl phenol transport inout via proton symport
   H+ [extracellular space] + 2 Hydroxymethyl phenol [extracellular space] ⇌ H+ [cytosol] + 2 Hydroxymethyl phenol [cytosol]

2. 2 Phosphoglycolate transport inout via proton symport
   H+ [extracellular space] + 2-Phosphoglycolate [extracellular space] ⇌ 2-Phosphoglycolate [cytosol] + H+ [cytosol]

3. 5 Methylthio D ribose transport inout via proton symport
   5-Methylthio-D-ribose [extracellular space] + H+ [extracellular space] ⇌ 5-Methylthio-D-ribose [cytosol] + H+ [cytosol]

4. 4 aminobenzoate extracellular to cytosol
   4-Aminobenzoate [extracellular space] ⇌ 4-Aminobenzoate [cytosol]

5. ACYSBMNt
   Acetyl-cystine-bimane [cytosol] ⇌ Acetyl-cystine-bimane [extracellular space]

6. L-arabinose transport via ABC system, EC 3.6.3.17
   ATP [cytosol] + H2O [cytosol] + L-Arabinose [extracellular space] → ADP [cytosol] + L-Arabinose [cytosol] + H+ [cytosol] + Phosphate [cytosol]
   Genes: WP_091459475.1

7. L-arabinose transport via proton symport
   L-Arabinose [extracellular space] + H+ [extracellular space] ⇌ L-Arabinose [cytosol] + H+ [cytosol]
   Genes: WP_091452086.1

8. Arbutin transport via PEPPyr PTS
   Phosphoenolpyruvate [cytosol] + Arbutin [extracellular space] → Arbutin 6-phosphate [cytosol] + Pyruvate [cytosol]

9. L aspartate reversible transport via proton symport
   L-Aspartate [extracellular space] + H+ [extracellular space] ⇌ L-Aspartate [cytosol] + H+ [cytosol]
   Genes: WP_091463245.1

10. BMNt
   Bimane [cytosol] ⇌ Bimane [extracellular space]

11. R R  butanediol transport
   R R 2 3 Butanediol [cytosol] ⇌ R R 2 3 Butanediol [extracellular space]

12. Calcium transport inout via proton antiporter
   Calcium [cytosol] + H+ [extracellular space] ⇌ H+ [cytosol] + Calcium [extracellular space]
   Genes: WP_091461672.1

13. Cadmium transport out via ABC system, EC 3.6.3.46
   ATP [cytosol] + Cadmium [cytosol] + H2O [cytosol] → ADP [cytosol] + H+ [cytosol] + Phosphate [cytosol] + Cadmium [extracellular space]
   Genes: WP_091463076.1

14. Choline transport via ABC system
   ATP [cytosol] + H2O [cytosol] + Choline [extracellular space] → ADP [cytosol] + Choline [cytosol] + H+ [cytosol] + Phosphate [cytosol]
   Genes: WP_091452832.1 and WP_091452835.1 and WP_091452839.1 and WP_091458654.1

15. Chloride transport via proton antiport (2:1) (periplasm)
   H+ [cytosol] + 2 Chloride [extracellular space] ⇌ 2 Chloride [cytosol] + H+ [extracellular space]

16. Diacetyl transport out via proton antiport
   H+ [extracellular space] + Diacetyl [cytosol] → H+ [cytosol] + Diacetyl [extracellular space]

17. Iron (II) transport via ABC system
   ATP [cytosol] + H2O [cytosol] + Fe2+ [extracellular space] → ADP [cytosol] + Fe2+ [cytosol] + H+ [cytosol] + Phosphate [cytosol]
   Genes: WP_091459459.1 or WP_091462527.1 or (WP_091461368.1 and WP_091461370.1 and WP_091461373.1)

18. Iron (III) transport via ABC system, EC 3.6.3.30
   ATP [cytosol] + H2O [cytosol] + Fe3+ [extracellular space] → ADP [cytosol] + Fe3+ [cytosol] + H+ [cytosol] + Phosphate [cytosol]
   Genes: WP_091462527.1 or (WP_091459554.1 and WP_091462458.1 and WP_091462459.1) or (WP_091459554.1 and WP_091462459.1 and WP_091463597.1) or (WP_091462457.1 and WP_091462458.1 and WP_091462459.1) or (WP_091462457.1 and WP_091462459.1 and WP_091463597.1)

19. Folate transport via proton simport
   H+ [extracellular space] + Folate [extracellular space] ⇌ H+ [cytosol] + Folate [cytosol]

20. Formate transport in via proton symport
   Formate [extracellular space] + H+ [extracellular space] → Formate [cytosol] + H+ [cytosol]
   Genes: WP_091453540.1

21. D galactose transport in via proton symport
   D-Galactose [extracellular space] + H+ [extracellular space] → D-Galactose [cytosol] + H+ [cytosol]
   Genes: WP_091459552.1

22. D-glucose transport via ABC system, EC 3.6.3.17
   ATP [cytosol] + H2O [cytosol] + D-Glucose [extracellular space] → ADP [cytosol] + D-Glucose [cytosol] + H+ [cytosol] + Phosphate [cytosol]
   Genes: WP_091455642.1 and WP_091459477.1 and WP_091462246.1

23. L-glutamine transport via ABC system, EC 3.6.3.21
   ATP [cytosol] + H2O [cytosol] + L-Glutamine [extracellular space] → ADP [cytosol] + L-Glutamine [cytosol] + H+ [cytosol] + Phosphate [cytosol]
   Genes: (WP_091460709.1 and WP_091462611.1 and WP_091463376.1) or (WP_091463177.1 and WP_091463178.1 and WP_091463179.1)

24. L-glutamate transport via ABC system, EC 3.6.3.21
   ATP [cytosol] + H2O [cytosol] + L-Glutamate [extracellular space] → ADP [cytosol] + L-Glutamate [cytosol] + H+ [cytosol] + Phosphate [cytosol]
   Genes: WP_091461311.1 and WP_091463177.1

25. L glutamate transport via proton symport  reversible
   L-Glutamate [extracellular space] + H+ [extracellular space] ⇌ L-Glutamate [cytosol] + H+ [cytosol]
   Genes: WP_091463245.1

26. Glucan transport via ATP transporter
   ATP [cytosol] + H2O [cytosol] + Beta-1,3/1,4-glucan (Barley, n=6, Glc beta1->3,4 Glc) [extracellular space] → ADP [cytosol] + H+ [cytosol] + Phosphate [cytosol] + Beta-1,3/1,4-glucan (Barley, n=6, Glc beta1->3,4 Glc) [cytosol]

27. Glucan transport via ATP transporter
   ATP [cytosol] + H2O [cytosol] + Beta-1,3/1,4-glucan (Barley, n=4, Glc beta1->3,4 Glc) [extracellular space] → ADP [cytosol] + H+ [cytosol] + Phosphate [cytosol] + Beta-1,3/1,4-glucan (Barley, n=4, Glc beta1->3,4 Glc) [cytosol]

28. Na+/glutamate symport
   L-Glutamate [extracellular space] + Sodium [extracellular space] → L-Glutamate [cytosol] + Sodium [cytosol]
   Genes: WP_091463245.1

29. Glycine betaine transport via ABC system
   ATP [cytosol] + H2O [cytosol] + Glycine betaine [extracellular space] → ADP [cytosol] + Glycine betaine [cytosol] + H+ [cytosol] + Phosphate [cytosol]
   Genes: WP_091452832.1 and WP_091452835.1 and WP_091452839.1 and WP_091458654.1

30. Glycine betaine transport via proton symport, reversible
   Glycine betaine [extracellular space] + H+ [extracellular space] ⇌ Glycine betaine [cytosol] + H+ [cytosol]

31. Sn-Glycerol 3-phosphate transport via ABC system, EC 3.6.3.20
   ATP [cytosol] + H2O [cytosol] + Glycerol 3-phosphate [extracellular space] → ADP [cytosol] + Glycerol 3-phosphate [cytosol] + H+ [cytosol] + Phosphate [cytosol]
   Genes: WP_091461074.1 and WP_091461077.1 and WP_091463530.1

32. Glycerol-3-phosphate : phosphate antiporter
   Phosphate [cytosol] + Glycerol 3-phosphate [extracellular space] → Glycerol 3-phosphate [cytosol] + Phosphate [extracellular space]

33. Hexadecanoate transport via proton symport
   H+ [periplasm] + Hexadecanoate (n-C16:0) [periplasm] → H+ [cytosol] + Hexadecanoate (n-C16:0) [cytosol]
   Genes: WP_091450864.1

34. Hexanesulfonate transport via ABC system
   ATP [cytosol] + H2O [cytosol] + Hexanesulfonate [extracellular space] → ADP [cytosol] + H+ [cytosol] + Phosphate [cytosol] + Hexanesulfonate [cytosol]

35. Mercury transport
   Hg2+ [extracellular space] ⇌ Hg2+ [cytosol]
   Genes: WP_091455734.1

36. L histidine reversible transport via proton symport
   H+ [extracellular space] + L-Histidine [extracellular space] ⇌ H+ [cytosol] + L-Histidine [cytosol]
   Genes: WP_091452668.1

37. Hydroquinone transport inout via proton symport
   H+ [extracellular space] + Hydroquinone [extracellular space] ⇌ H+ [cytosol] + Hydroquinone [cytosol]

38. Lactose transport via ABC system (import)
   ATP [cytosol] + H2O [cytosol] + Lactose [extracellular space] → ADP [cytosol] + H+ [cytosol] + Lactose [cytosol] + Phosphate [cytosol]
   Genes: WP_091451226.1 and WP_091462454.1 and WP_091463406.1

39. Maltose transport via ABC system, EC 3.6.3.19
   ATP [cytosol] + H2O [cytosol] + Maltose [extracellular space] → ADP [cytosol] + H+ [cytosol] + Maltose [cytosol] + Phosphate [cytosol]
   Genes: WP_091455642.1 and WP_091459477.1 and WP_091462246.1

40. MALTHPabc
   ATP [cytosol] + H2O [cytosol] + Maltoheptaose [extracellular space] → ADP [cytosol] + H+ [cytosol] + Maltoheptaose [cytosol] + Phosphate [cytosol]
   Genes: WP_091455642.1 and WP_091459477.1 and WP_091462246.1

41. L-methionine transport via ABC system
   ATP [cytosol] + H2O [cytosol] + L-Methionine [extracellular space] → ADP [cytosol] + H+ [cytosol] + L-Methionine [cytosol] + Phosphate [cytosol]
   Genes: WP_091460764.1 and WP_091460766.1 and WP_091460769.1

42. Magnesium transport in/out via permease (no H+)
   Magnesium [extracellular space] → Magnesium [cytosol]
   Genes: WP_091453701.1 or WP_091456605.1

43. Manganese transport in via proton symport
   H+ [extracellular space] + Mn2+ [extracellular space] → H+ [cytosol] + Mn2+ [cytosol]

44. Molybdate transport via ABC system, EC 3.6.3.29
   ATP [cytosol] + H2O [cytosol] + Molybdate [extracellular space] → ADP [cytosol] + H+ [cytosol] + Molybdate [cytosol] + Phosphate [cytosol]

45. Sodium proton antiporter (H:NA is 2)
   Sodium [cytosol] + 2 H+ [extracellular space] → 2 H+ [cytosol] + Sodium [extracellular space]
   Genes: WP_091461836.1

46. Pdima translocase
   Phthiocerol dimycocerosate A (Mtb) [cytosol] → Phthiocerol dimycocerosate A (Mtb) [extracellular space]

47. Phosphate transport via ABC system, EC 3.6.3.27
   ATP [cytosol] + H2O [cytosol] + Phosphate [extracellular space] → ADP [cytosol] + H+ [cytosol] + 2 Phosphate [cytosol]
   Genes: WP_091452460.1

48. L-proline transport via ABC system
   ATP [cytosol] + H2O [cytosol] + L-Proline [extracellular space] → ADP [cytosol] + H+ [cytosol] + Phosphate [cytosol] + L-Proline [cytosol]
   Genes: WP_091452832.1 and WP_091452835.1 and WP_091452839.1 and WP_091458654.1

49. Sulfate transport in via proton symport
   H+ [extracellular space] + Sulfate [extracellular space] → H+ [cytosol] + Sulfate [cytosol]

50. Sulfur diffusion
   Sulfur [extracellular space] ⇌ Sulfur [cytosol]
   Genes: none (spontaneous)

51. Trehalose  transport via ABC system
   ATP [cytosol] + H2O [cytosol] + Trehalose [extracellular space] → ADP [cytosol] + H+ [cytosol] + Phosphate [cytosol] + Trehalose [cytosol]
   Genes: WP_091455642.1 and WP_091459477.1 and WP_091462246.1

52. Uracil transport in via proton symport
   H+ [extracellular space] + Uracil [extracellular space] → H+ [cytosol] + Uracil [cytosol]
   Genes: WP_091463001.1

53. D-xylose transport via ABC system
   ATP [cytosol] + H2O [cytosol] + D-Xylose [extracellular space] → ADP [cytosol] + H+ [cytosol] + Phosphate [cytosol] + D-Xylose [cytosol]
   Genes: (WP_091451674.1 and WP_091451681.1 and WP_091462623.1) or (WP_091455642.1 and WP_091459477.1 and WP_091462246.1) or (WP_091459568.1 and WP_091461473.1 and WP_091462623.1)

54. Cadminum transport out via antiport
   Cadmium [cytosol] + H+ [extracellular space] + Potassium [extracellular space] → H+ [cytosol] + Potassium [cytosol] + Cadmium [extracellular space]
   Genes: WP_091459584.1

55. NAKtr
   Potassium [cytosol] + Sodium [extracellular space] → Sodium [cytosol] + Potassium [extracellular space]
   Genes: WP_091454444.1

56. Potassium ABC transporter, EC 3.6.3.12
   ATP [cytosol] + H2O [cytosol] + Potassium [extracellular space] → ADP [cytosol] + H+ [cytosol] + Potassium [cytosol] + Phosphate [cytosol]
   Genes: WP_091455970.1 and WP_091455974.1 and WP_091455977.1

57. Potassium transport via uniport (facilitated diffusion)
   Potassium [extracellular space] → Potassium [cytosol]
   Genes: WP_091463113.1

58. Zinc transport out via antiport
   Zinc [cytosol] + H+ [extracellular space] + Potassium [extracellular space] → H+ [cytosol] + Potassium [cytosol] + Zinc [extracellular space]
   Genes: WP_091459584.1

59. Citrate transport in via Zn complex
   Citrate [extracellular space] + H+ [extracellular space] + Zinc [extracellular space] → Citrate [cytosol] + H+ [cytosol] + Zinc [cytosol]

60. Cobalt transport via ABC system
   ATP [cytosol] + H2O [cytosol] + Co2+ [extracellular space] → ADP [cytosol] + Co2+ [cytosol] + H+ [cytosol] + Phosphate [cytosol]
   Genes: WP_091462271.1 and WP_091462274.1 and WP_091462276.1

61. Cobalt (Co+2) transport via diffusion (extracellular to cytoplasm)
   Co2+ [cytosol] ⇌ Co2+ [extracellular space]
   Genes: WP_091453701.1

62. Copper transport via ABC system, EC 3.6.3.4
   ATP [cytosol] + H2O [cytosol] + Cu2+ [extracellular space] → ADP [cytosol] + Cu2+ [cytosol] + H+ [cytosol] + Phosphate [cytosol]
   Genes: WP_091455743.1

63. Copper export via ATPase, EC 3.6.3.4
   ATP [cytosol] + Cu2+ [cytosol] + H2O [cytosol] → ADP [cytosol] + H+ [cytosol] + Phosphate [cytosol] + Cu2+ [extracellular space]
   Genes: WP_091455743.1 or WP_091457980.1 or WP_091461391.1

64. D-ribose transport via ABC system, EC 3.6.3.17
   ATP [cytosol] + H2O [cytosol] + D-Ribose [extracellular space] → ADP [cytosol] + H+ [cytosol] + Phosphate [cytosol] + D-Ribose [cytosol]
   Genes: (WP_091455642.1 and WP_091459477.1 and WP_091462246.1) or (WP_091455828.1 and WP_091456878.1 and WP_091461468.1 and WP_091463665.1) or (WP_091455828.1 and WP_091460588.1 and WP_091461468.1 and WP_091461470.1)

65. D ribose transport out via ABC system
   ATP [cytosol] + H2O [cytosol] + D-Ribose [cytosol] → ADP [cytosol] + H+ [cytosol] + Phosphate [cytosol] + D-Ribose [extracellular space]
   Genes: WP_091455828.1 and WP_091460588.1 and WP_091461468.1 and WP_091461470.1

Genes: WP_091459475.1, WP_091452086.1, WP_091463245.1, WP_091461672.1, WP_091463076.1, WP_091459584.1, WP_091452832.1, WP_091452835.1, WP_091452839.1, WP_091458654.1, WP_091462271.1, WP_091462274.1, WP_091462276.1, WP_091453701.1, WP_091455743.1, WP_091457980.1, WP_091461391.1, WP_091459459.1, WP_091462527.1, WP_091461368.1, WP_091461370.1, WP_091461373.1, WP_091459554.1, WP_091462458.1, WP_091462459.1, WP_091463597.1, WP_091462457.1, WP_091453540.1, WP_091459552.1, WP_091455642.1, WP_091459477.1, WP_091462246.1, WP_091460709.1, WP_091462611.1, WP_091463376.1, WP_091463177.1, WP_091463178.1, WP_091463179.1, WP_091461311.1, WP_091461074.1, WP_091461077.1, WP_091463530.1, WP_091450864.1, WP_091455734.1, WP_091452668.1, WP_091455970.1, WP_091455974.1, WP_091455977.1, WP_091463113.1, WP_091451226.1, WP_091462454.1, WP_091463406.1, WP_091460764.1, WP_091460766.1, WP_091460769.1, WP_091456605.1, WP_091454444.1, WP_091461836.1, WP_091452460.1, WP_091455828.1, WP_091456878.1, WP_091461468.1, WP_091463665.1, WP_091460588.1, WP_091461470.1, WP_091463001.1, WP_091451674.1, WP_091451681.1, WP_091462623.1, WP_091459568.1, WP_091461473.1

Subsystem: Transport